Arginine biosynthesis - Oncorhynchus tshawytscha (Chinook salmon)
KEGG pathway otw00220
Organism: Oncorhynchus tshawytscha (Chinook salmon) (Eukaryotes > Animals > Fishes > other Teleostei)
Projected from a reference pathway through KEGG orthologs, so not all of it need apply to this organism.
Class: Metabolism > Amino acid metabolism

Urea cycle (module M00029, complete in this genome):
(1) Ammonia => Carbamoyl phosphate. 2 ATP + Ammonia + CO2 + H2O <=> 2 ADP + Orthophosphate + Carbamoyl phosphate (R00149, EC 6.3.4.16). Catalysed by carbamoyl-phosphate synthase (ammonia): cps1 (112238893).
(2) Carbamoyl phosphate + L-Ornithine => L-Citrulline. Carbamoyl phosphate + L-Ornithine <=> Orthophosphate + L-Citrulline (R01398, EC 2.1.3.3). Catalysed by ornithine carbamoyltransferase: otc (112241680).
(3) L-Citrulline + L-Aspartate => N-(L-Arginino)succinate. ATP + L-Citrulline + L-Aspartate <=> AMP + Diphosphate + N-(L-Arginino)succinate (R01954, EC 6.3.4.5). Catalysed by argininosuccinate synthase: ass1 (112230993).
(4) N-(L-Arginino)succinate => L-Arginine + Fumarate. N-(L-Arginino)succinate <=> Fumarate + L-Arginine (R01086, EC 4.3.2.1). Catalysed by argininosuccinate lyase: asl (112216708).
(5) L-Arginine => L-Ornithine + Urea. L-Arginine + H2O <=> L-Ornithine + Urea (R00551, EC 3.5.3.1). Catalysed by arginase: 112223490, arg1 (112224240), 112236124, 112256982.

Ornithine-ammonia cycle (module M00978, partly present):
(1) Ammonia => L-Glutamine. ATP + L-Glutamate + Ammonia <=> ADP + Orthophosphate + L-Glutamine (R00253, EC 6.3.1.2). Catalysed by glutamine synthetase: 112219351, 112226869, 112249886, glulb (112251195), 112260541.
(2) L-Glutamine => Carbamoyl phosphate. 2 ATP + L-Glutamine + HCO3- + H2O <=> 2 ADP + Orthophosphate + L-Glutamate + Carbamoyl phosphate (R00575, EC 6.3.5.5). Catalysed by carbamoyl-phosphate synthase / aspartate carbamoyltransferase / dihydroorotase: 112250349, 112261904.
(3) Carbamoyl phosphate => L-Citrulline. Reaction R01398 (otc), as in step 2 of module M00029.
(4) L-Citrulline => N-(L-Arginino)succinate. Reaction R01954 (ass1), as in step 3 of module M00029.
(5) N-(L-Arginino)succinate => L-Arginine. Reaction R01086 (asl), as in step 4 of module M00029.
(6) L-Arginine => CO2 + Ammonia. Reaction R13308. No gene is listed for this step.

Further reactions:
  L-Glutamate => N-Acetyl-L-glutamate. Acetyl-CoA + L-Glutamate <=> CoA + N-Acetyl-L-glutamate (R00259, EC 2.3.1.1). Catalysed by N-acetylglutamate synthase: nags (112225913).
  N-Acetylornithine => L-Ornithine. N-Acetylornithine + H2O <=> Acetate + L-Ornithine (R00669, EC 3.5.1.14). Catalysed by aminoacylase: 112214706.
  L-Glutamate <=> Ammonia. L-Glutamate + NAD+ + H2O <=> 2-Oxoglutarate + Ammonia + NADH + H+ (R00243, EC 1.4.1.3). Catalysed by glutamate dehydrogenase (NAD(P)+): 112224307, 112244630, 112252921, 112253673.
  L-Glutamate <=> Ammonia. L-Glutamate + NADP+ + H2O <=> 2-Oxoglutarate + Ammonia + NADPH + H+ (R00248, EC 1.4.1.3). Catalysed by glutamate dehydrogenase (NAD(P)+): 112224307, 112244630, 112252921, 112253673.
  L-Arginine <=> L-Citrulline. 2 L-Arginine + 4 Oxygen + 3 NADPH + 3 H+ <=> 2 Nitric oxide + 2 L-Citrulline + 3 NADP+ + 4 H2O (R00557, EC 1.14.13.39). Catalysed by nitric-oxide synthase, brain: nos1 (112248861), 112262564; nitric-oxide synthase, inducible: 112266155, 112267222.
  L-Glutamine => Ammonia. L-Glutamine + H2O <=> L-Glutamate + Ammonia (R00256, EC 3.5.1.2, 6.3.5.5). Catalysed by glutaminase: 112215804, glsl (112218696), 112221949, 112222153, 112235392, 112246286, glsa (112253899), 112266552; carbamoyl-phosphate synthase / aspartate carbamoyltransferase / dihydroorotase: 112250349, 112261904.
  2-Oxoglutarate => L-Glutamate. L-Alanine + 2-Oxoglutarate <=> Pyruvate + L-Glutamate (R00258, EC 2.6.1.2). Catalysed by alanine transaminase: 112226764, 112232215, 112233597, si:ch211-217a12.1 (112234067), 112249081, 112251620, 112260622, 112260623, 112260666.
  2-Oxoglutarate => L-Glutamate. L-Aspartate + 2-Oxoglutarate <=> Oxaloacetate + L-Glutamate (R00355, EC 2.6.1.1). Catalysed by aspartate aminotransferase, cytoplasmic: 112224613, 112230180, 112256682, got1l1 (112262921); aspartate aminotransferase, mitochondrial: got2a (112218549), 112249212, 112252371, 112263739.

Modules complete in this genome:
  Urea cycle (M00029)
  Arginine biosynthesis, ornithine => arginine (M00844)
